Organism: Longispora fulva. Proteins placed by automatic annotation (unreviewed entries).

Member: phosphoenolpyruvate carboxykinase (GTP) (EC 4.1.1.32). Genes: pckG (IW245_005095, A0A8J7GWE2)
  oxaloacetate + GTP = phosphoenolpyruvate + GDP + CO2 [RHEA:10388]
Member: fructose-bisphosphatase (EC 3.1.3.11). Genes: IW245_005089 (A0A8J7GJU0)
  beta-D-fructose 1,6-bisphosphate + H2O = beta-D-fructose 6-phosphate + phosphate [RHEA:11064]
Member: triose-phosphate isomerase (EC 5.3.1.1). Genes: tpiA (IW245_007494, A0A8J7KKJ2)
  D-glyceraldehyde 3-phosphate = dihydroxyacetone phosphate [RHEA:18585]

Pathway: gluconeogenesis (carbohydrate biosynthesis) in Longispora fulva.
